Photobacterium_phosphoreum_MAG_02_testmultiplegenomes (TheMEMOLab/SalmonMicrobialGenomeAtlas_SMGA): genome-scale metabolic model of Photobacterium phosphoreum
File Photobacterium_phosphoreum_MAG_02_testmultiplegenomes.mat in the GitHub repository TheMEMOLab/SalmonMicrobialGenomeAtlas_SMGA.
Created by DEMETER, Molecular Systems Physiology group

The model has 1296 reactions, 1118 metabolites and 1024 genes. Metabolites by compartment: cytosol 1010, extracellular space 108.

Subsystems (reactions, genes):
- Glycerophospholipid metabolism: 153, 32
- Transport, extracellular: 126, 185
- Exchange/demand reaction: 116, 106
- Nucleotide interconversion: 85, 60
- Fatty acid synthesis: 83, 24
- Cell wall biosynthesis: 49, 31
- Glycolysis/gluconeogenesis: 31, 41
- Lipopolysaccharide biosynthesis: 30, 15
- Pyruvate metabolism: 26, 44
- Arginine and proline metabolism: 25, 28
- Reactions with no subsystem: 24, 79
- Folate metabolism: 23, 20
- Fatty acid oxidation: 22, 12
- Ubiquinone and other terpenoid-quinone biosynthesis: 22, 15
- Glycine, serine, alanine, and threonine metabolism: 22, 33
- Pyrimidine synthesis: 22, 10
- Valine, leucine, and isoleucine metabolism: 21, 22
- Methionine and cysteine metabolism: 21, 21
- NAD metabolism: 21, 26
- Citric acid cycle: 18, 22
- Peptide metabolism: 18, 6
- Pentose phosphate pathway: 18, 17
- Vitamin B12 metabolism: 17, 12
- Purine synthesis: 15, 14
- Vitamin B6 metabolism: 14, 9
- Terpenoid backbone biosynthesis: 13, 8
- Pyrimidine catabolism: 12, 14
- Aminosugar metabolism: 12, 17
- Histidine metabolism: 12, 11
- CoA synthesis: 11, 8
- Purine catabolism: 11, 17
- Alanine and aspartate metabolism: 11, 13
- Lysine metabolism: 11, 9
- Glutamate metabolism: 10, 19
- Vitamin B2 metabolism: 10, 21
- Phenylalanine metabolism: 10, 14
- Tryptophan metabolism: 9, 10
- Thiamine metabolism: 9, 8
- Heme synthesis: 9, 10
- Glyoxylate and dicarboxylate metabolism: 8, 13
- Tyrosine metabolism: 7, 8
- Glutathione metabolism: 7, 11
- Pentose and glucuronate interconversions: 7, 9
- Biotin metabolism: 7, 9
- Fructose and mannose metabolism: 7, 7
- Galactose metabolism: 7, 9
- Butanoate metabolism: 6, 8
- Propanoate metabolism: 6, 8
- Urea cycle: 5, 8
- Sulfur metabolism: 5, 9
- Unassigned: 5, 4
- Nucleotide salvage pathway: 4, 5
- Cholesterol metabolism: 4, 3
- Beta-alanine metabolism: 3, 2
- Oxidative phosphorylation: 3, 5
- Methane metabolism: 3, 8
- Tetrahydrobiopterin metabolism: 3, 3
- Nitrogen metabolism: 3, 2
- Starch and sucrose metabolism: 3, 3
- Inositol phosphate metabolism: 3, 1
- ROS detoxification: 3, 6
- Nucleotide sugar metabolism: 2, 1
- Histone phosphorylation: 2, 4
- Selenoamino acid metabolism: 2, 2
- Aminobenzoate degradation: 1, 2
- Miscellaneous: 1, 2
- Inorganic ion metabolism: 1, 1
- Biosynthesis of siderophore group nonribosomal peptides: 1, 2
- Squalene and cholesterol synthesis: 1, 2
- Benzoate degradation: 1, 1
- Lipoate metabolism: 1, 1
- Others: 1, 1
- CoA catabolism: 1, 1